Pathway: Chloroalkane and chloroalkene degradation - Suttonella sp. R2A3
KEGG pathway sutr00625
Organism: Suttonella sp. R2A3 (Prokaryotes > Bacteria > other Gammaproteobacteria > Suttonella)
The steps and any description are KEGG's general ones. This genome's genes are matched to them by orthology.
Class: Metabolism > Xenobiotics biodegradation and metabolism

Reactions:
Chloroacetaldehyde => Chloroacetic acid. Chloroacetaldehyde + NAD+ + H2O <=> Chloroacetic acid + NADH + H+ (R05286, EC 1.2.1.3). Catalysed by aldehyde dehydrogenase (NAD+): L0B52_02085.
trans-3-Chloroallyl aldehyde => trans-3-Chloroacrylic acid. trans-3-Chloroallyl aldehyde + H2O <=> trans-3-Chloroacrylic acid + 2 H+ (R05237, EC 1.2.1.3). Catalysed by aldehyde dehydrogenase (NAD+): L0B52_02085.
cis-3-Chloroallyl aldehyde => cis-3-Chloroacrylic acid. cis-3-Chloroallyl aldehyde + H2O <=> cis-3-Chloroacrylic acid + 2 H+ (R05238, EC 1.2.1.3). Catalysed by aldehyde dehydrogenase (NAD+): L0B52_02085.
